Solute transport > channels > CorA family
Spirodela polyrhiza, MapMan bin assignment (PLAZA 5.0)

Identifier: 24.3.3
Parent bin: Solute transport > channels
Child terms with annotated genes: Solute transport > channels > CorA family > metal cation transporter (MRS/MGT) (7); Solute transport > channels > CorA family > metal cation transporter (CorA) (2)

Solute transport > channels > CorA family > metal cation transporter (MRS/MGT) (7):
- Spipo10G0014200
- Spipo2G0048500
- Spipo2G0085600
- Spipo13G0009300
- Spipo19G0031700
- Spipo12G0046900
- Spipo2G0058400

Solute transport > channels > CorA family > metal cation transporter (CorA) (2):
- Spipo14G0042100
- Spipo9G0031600
